Other glycan degradation - Endozoicomonas euniceicola
KEGG pathway eei00511
Organism: Endozoicomonas euniceicola (Prokaryotes > Bacteria > other Gammaproteobacteria > Endozoicomonas)
Genes are placed on KEGG's reference pathway by orthology. The organism may not use every step.
Class: Metabolism > Glycan biosynthesis and metabolism

## Genes
NX720_23875: glycoside hydrolase family 2 protein [K01190; EC 3.2.1.23]
NX720_08970: beta-galactosidase [K01190; EC 3.2.1.23]
